Organism: Chondrus crispus
Source: MapMan bin assignment (Mercator4 X4, Ensembl Plants 39)

Genes assigned to this bin (2):
- CHC_T00001248001 (hypothetical protein)
- CHC_T00003259001 (hypothetical protein)

MapMan bin: Enzyme classification > EC_1 oxidoreductases > EC_1 > 8 oxidoreductase acting on sulfur group of donor
Identifier: 50.1.8
Parent bin: Enzyme classification > EC_1 oxidoreductases
